# Homologous recombination - Sulfurovum mangrovi
KEGG pathway smab03440
Organism: Sulfurovum mangrovi (Prokaryotes > Bacteria > Campylobacterota > Sulfurovum)
Derived from the reference map by orthology, which does not show that the pathway is active here.
Class: Genetic Information Processing > Replication and repair

Homologous recombination (HR) is essential for the accurate repair of DNA double-strand breaks (DSBs), potentially lethal lesions. HR takes place in the late S-G2 phase of the cell cycle and involves the generation of a single-stranded region of DNA, followed by strand invasion, formation of a Holliday junction, DNA synthesis using the intact strand as a template, branch migration and resolution. It is investigated that RecA/Rad51 family proteins play a central role. The breast cancer susceptibility protein Brca2 and the RecQ helicase BLM (Bloom syndrome mutated) are tumor suppressors that maintain genome integrity, at least in part, through HR.

## Genes
- recJ (LN246_00020): single-stranded-DNA-specific exonuclease RecJ [K07462; EC 3.1.-.-]
- LN246_02030: single-stranded DNA-binding protein [K03111]
- LN246_14625: single-stranded DNA-binding protein [K03111]
- recR (LN246_10490): recombination mediator RecR [K06187]
- recA (LN246_00490): recombinase RecA [K03553]
- ruvA (LN246_04030): Holliday junction branch migration protein RuvA [K03550]
- ruvB (LN246_11445): Holliday junction branch migration DNA helicase RuvB [K03551; EC 5.6.2.4]
- ruvC (LN246_13110): crossover junction endodeoxyribonuclease RuvC [K01159; EC 3.1.21.10]
- recG (LN246_10725): ATP-dependent DNA helicase RecG [K03655; EC 5.6.2.4]
- dnaE (LN246_02840): DNA polymerase III subunit alpha [K02337; EC 2.7.7.7]
- dnaN (LN246_00010): DNA polymerase III subunit beta [K02338; EC 2.7.7.7]
- LN246_11225: DNA polymerase III subunit gamma/tau [K02343; EC 2.7.7.7]
- LN246_02040: DNA polymerase III subunit delta [K02340; EC 2.7.7.7]
- LN246_14635: DNA polymerase III subunit delta [K02340; EC 2.7.7.7]
- LN246_02285: DNA polymerase III subunit delta' [K02341; EC 2.7.7.7]
- LN246_14915: DNA polymerase III subunit delta' [K02341; EC 2.7.7.7]
- LN246_06795: 3'-5' exonuclease [K02342; EC 2.7.7.7]
- LN246_11735: 3'-5' exonuclease [K02342; EC 2.7.7.7]
- LN246_11680: primosomal protein N' [K04066; EC 5.6.2.4]
